L-threonine degradation via oxydo-reductase pathway in Bernardetia litoralis DSM 6794

Class: Amino-acid degradation. Proteins placed by automatic annotation (unreviewed entries).

Sub-pathway: glycine from L-threonine
Step 2 of 2: glycine C-acetyltransferase (EC 2.3.1.29). Genes: kbl (Fleli_3976, I4AQP3)
  glycine + acetyl-CoA = (2S)-2-amino-3-oxobutanoate + CoA [RHEA:20736]
